Organism: Chlamydomonas reinhardtii
Source: MapMan bin assignment (MapMan 3, JGI v5.5)

Subgroup 1 (1):
- CHLRE_03g148250v5 (uncharacterized protein)

MapMan bin: transport > p- and v-ATPases > H+-transporting two-sector ATPase;RNA > regulation of transcription
Parent bin: transport > p- and v-ATPases > H+-transporting two-sector ATPase;RNA
Child terms with annotated genes: transport > p- and v-ATPases > H+-transporting two-sector ATPase;RNA > regulation of transcription > unclassified;RNA (1)
